Organism: Physcomitrium patens
Source: MapMan bin assignment (MapMan store resource 542)

Genes assigned to this bin (5):
pp3c16_6720v3.1, pp3c24_9700v3.1, pp3c25_710v3.1, pp3c5_10240v3.1, pp3c6_16690v3.1

MapMan bin: Vesicle trafficking > multi-pathway trafficking regulation > vesicle tethering > RAB-GTPase activities > B-class RAB GTPase
Identifier: 22.5.2.1.2
Parent bin: Vesicle trafficking > multi-pathway trafficking regulation > vesicle tethering > RAB-GTPase activities
